MapMan bin: Cell cycle organisation > organelle division > plastid division > FtsZ ring placement > assembly regulator (ARC6)
Species: Brassica oleracea
Database: MapMan bin assignment (PLAZA 5.0)
Identifier: 13.6.1.2.5
Parent bin: Cell cycle organisation > organelle division > plastid division > FtsZ ring placement

Genes assigned to this bin (1):
- BolC4t24042H
